A KEGG organism pathway
Organism: Poseidonibacter lekithochrous (Prokaryotes > Bacteria > Campylobacterota > Poseidonibacter)
Derived from the reference map by orthology, which does not show that the pathway is active here.

## Reaction sequence 1 (genes listed for only part of it)
Step 1: L-Aspartate => 4-Phospho-L-aspartate. ATP + L-Aspartate <=> ADP + 4-Phospho-L-aspartate (R00480, EC 2.7.2.4). Catalysed by aspartate kinase: lysC (ALEK_1849).
Step 2: 4-Phospho-L-aspartate => L-Aspartate 4-semialdehyde. L-Aspartate 4-semialdehyde + Orthophosphate + NADP+ <=> 4-Phospho-L-aspartate + NADPH + H+ (R02291, EC 1.2.1.11). Catalysed by aspartate-semialdehyde dehydrogenase: asd (ALEK_2518).
Step 3: L-Aspartate 4-semialdehyde <=> L-Homoserine. L-Homoserine + NAD+ <=> L-Aspartate 4-semialdehyde + NADH + H+ (R01773, EC 1.1.1.3). Catalysed by homoserine dehydrogenase: hom (ALEK_0121). Alternatively: L-Homoserine + NADP+ <=> L-Aspartate 4-semialdehyde + NADPH + H+ (R01775, EC 1.1.1.3). Catalysed by homoserine dehydrogenase: hom.
Step 4: L-Homoserine <=> O-Succinyl-L-homoserine. Succinyl-CoA + L-Homoserine <=> CoA + O-Succinyl-L-homoserine (R01777, EC 2.3.1.46). Catalysed by homoserine O-acetyltransferase/O-succinyltransferase: metX (ALEK_1620).
Step 5: O-Succinyl-L-homoserine => L-Cystathionine. O-Succinyl-L-homoserine + L-Cysteine <=> L-Cystathionine + Succinate (R03260, EC 2.5.1.48). Catalysed by cystathionine gamma-synthase: ALEK_0880.
Step 6: From the product of step 3: L-Homoserine => O-Phospho-L-homoserine. ATP + L-Homoserine <=> ADP + O-Phospho-L-homoserine (R01771, EC 2.7.1.39). Catalysed by homoserine kinase: thrB (ALEK_0432).
Step 7: O-Phospho-L-homoserine => L-Cystathionine. Reaction R13363. No gene is listed for this step.
Step 8: L-Cystathionine => L-Homocysteine. L-Cystathionine + H2O <=> L-Homocysteine + Ammonia + Pyruvate (R01286, EC 4.4.1.13). Catalysed by cysteine-S-conjugate beta-lyase: metC (ALEK_0881); cysteine-S-conjugate beta-lyase: ALEK_2964.
Step 9: L-Homocysteine => L-Methionine. 5-Methyltetrahydrofolate + L-Homocysteine <=> Tetrahydrofolate + L-Methionine (R00946, EC 2.1.1.13). Catalysed by 5-methyltetrahydrofolate--homocysteine methyltransferase: metH (ALEK_0178).

## Reaction sequence 2
Step 1: L-Serine <=> O-Acetyl-L-serine. L-Serine + Acetyl-CoA <=> O-Acetyl-L-serine + CoA (R00586, EC 2.3.1.30). Catalysed by serine O-acetyltransferase: cysE (ALEK_2185), ALEK_2359.
Step 2: O-Acetyl-L-serine + Hydrogen sulfide => L-Cysteine. O-Acetyl-L-serine + Hydrogen sulfide <=> L-Cysteine + Acetate (R00897, EC 2.5.1.47). Catalysed by cysteine synthase: cysK (ALEK_3416).

## Further reactions
- L-Methionine => S-Adenosyl-L-methionine. Orthophosphate + Diphosphate + S-Adenosyl-L-methionine <=> ATP + L-Methionine + H2O (R00177, EC 2.5.1.6). Catalysed by S-adenosylmethionine synthetase: metK (ALEK_0711).
- S-Adenosylmethioninamine => 5'-Methylthioadenosine. S-Adenosylmethioninamine + Putrescine <=> 5'-Methylthioadenosine + Spermidine (R01920, EC 2.5.1.16). Catalysed by spermidine synthase: speE (ALEK_0139).
- 5'-Methylthioadenosine => 5-Methylthio-D-ribose. 5'-Methylthioadenosine + H2O <=> Adenine + 5-Methylthio-D-ribose (R01401, EC 3.2.2.9). Catalysed by adenosylhomocysteine/aminodeoxyfutalosine nucleosidase: pfs (ALEK_2654).
- 5'-Methylthioadenosine => S-Methyl-5-thio-D-ribose 1-phosphate. 5'-Methylthioadenosine + Orthophosphate <=> Adenine + S-Methyl-5-thio-D-ribose 1-phosphate (R01402, EC 2.4.2.28). Catalysed by purine-nucleoside/S-methyl-5'-thioadenosine phosphorylase / adenosine deaminase: ALEK_1965.
- S-Adenosyl-L-homocysteine => S-Ribosyl-L-homocysteine. S-Adenosyl-L-homocysteine + H2O <=> S-Ribosyl-L-homocysteine + Adenine (R00194, EC 3.2.2.9). Catalysed by adenosylhomocysteine/aminodeoxyfutalosine nucleosidase: pfs.
- S-Ribosyl-L-homocysteine => L-Homocysteine. S-Ribosyl-L-homocysteine <=> (S)-4,5-Dihydroxypentane-2,3-dione + L-Homocysteine (R01291, EC 4.4.1.21). Catalysed by S-ribosylhomocysteine lyase: luxS (ALEK_0204).
- Methanethiol => L-Methionine. O-Acetyl-L-homoserine + Methanethiol <=> L-Methionine + Acetate (R00651, EC 2.5.1.49). Catalysed by O-acetylhomoserine (thiol)-lyase: metY (ALEK_3414).
- L-Homoserine => O-Acetyl-L-homoserine. Acetyl-CoA + L-Homoserine <=> CoA + O-Acetyl-L-homoserine (R01776, EC 2.3.1.31). Catalysed by homoserine O-acetyltransferase/O-succinyltransferase: metX.
- O-Acetyl-L-homoserine => L-Homocysteine. O-Acetyl-L-homoserine + Hydrogen sulfide <=> L-Homocysteine + Acetate (R01287, EC 2.5.1.49). Catalysed by O-acetylhomoserine (thiol)-lyase: metY.
- O-Acetyl-L-homoserine => L-Homocysteine. O-Acetyl-L-homoserine + Thiosulfate + Thioredoxin + H+ <=> L-Homocysteine + Sulfite + Thioredoxin disulfide + Acetate (R02026). Catalysed by cystathionine gamma-synthase: ALEK_0880; O-acetylhomoserine (thiol)-lyase: metY.
- O-Acetyl-L-homoserine => L-Cystathionine. O-Acetyl-L-homoserine + L-Cysteine <=> L-Cystathionine + Acetate (R03217, EC 2.5.1.48). Catalysed by cystathionine gamma-synthase: ALEK_0880.
- O-Succinyl-L-homoserine => 2-Oxobutanoate. O-Succinyl-L-homoserine + H2O <=> 2-Oxobutanoate + Succinate + Ammonia (R00999, EC 2.5.1.48). Catalysed by cystathionine gamma-synthase: ALEK_0880.
- 2-Oxobutanoate <=> (S)-2-Aminobutanoate. (S)-2-Aminobutanoate + 2-Oxoglutarate <=> 2-Oxobutanoate + L-Glutamate (R10991, EC 2.6.1.42). Catalysed by branched-chain amino acid aminotransferase: ilvE (ALEK_0171).
- O-Succinyl-L-homoserine => L-Homocysteine. O-Succinyl-L-homoserine + Hydrogen sulfide <=> L-Homocysteine + Succinate (R01288, EC 2.5.1.48). Catalysed by cystathionine gamma-synthase: ALEK_0880.
- L-Cysteine <=> Pyruvate. L-Cysteine + H2O <=> Hydrogen sulfide + Pyruvate + Ammonia (R00782, EC 4.4.1.13). Catalysed by cysteine-S-conjugate beta-lyase: metC; cysteine-S-conjugate beta-lyase: ALEK_2964.
- 3-Sulfino-L-alanine => 3-Sulfinylpyruvate. 3-Sulfino-L-alanine + 2-Oxoglutarate <=> 3-Sulfinylpyruvate + L-Glutamate (R02619, EC 2.6.1.1). Catalysed by aspartate aminotransferase: aspB (ALEK_2327).
- Mercaptopyruvate => Pyruvate. Mercaptopyruvate + Thioredoxin <=> Hydrogen sulfide + Pyruvate + Thioredoxin disulfide (R03105, EC 2.8.1.2). Catalysed by thiosulfate/3-mercaptopyruvate sulfurtransferase: ALEK_0499.
- L-Cysteine <=> Mercaptopyruvate. L-Cysteine + 2-Oxoglutarate <=> Mercaptopyruvate + Glutamate (R00896, EC 2.6.1.1). Catalysed by aspartate aminotransferase: aspB.
- L-Cysteate <=> 3-Sulfopyruvate. L-Cysteate + 2-Oxoglutarate <=> 3-Sulfopyruvate + L-Glutamate (R02433, EC 2.6.1.1). Catalysed by aspartate aminotransferase: aspB.
- L-Cysteine <=> D-Cysteine (R00903, EC 5.1.1.10). Catalysed by amino-acid racemase: ALEK_1671.
- D-Cysteine => Pyruvate. D-Cysteine + H2O <=> Hydrogen sulfide + Ammonia + Pyruvate (R01874, EC 4.4.1.15). Catalysed by D-cysteine desulfhydrase: ALEK_2900.
- L-Cystine => Thiocysteine. L-Cystine + H2O <=> Pyruvate + Ammonia + Thiocysteine (R02408, EC 4.4.1.13). Catalysed by cysteine-S-conjugate beta-lyase: metC; cysteine-S-conjugate beta-lyase: ALEK_2964.
- L-Serine => Dehydroalanine. L-Serine <=> Dehydroalanine + H2O (R00590, EC 4.3.1.17). Catalysed by L-serine dehydratase: sdaA (ALEK_0580).
- 3-Phosphonooxypyruvate <=> 3-Phospho-D-glycerate. 3-Phospho-D-glycerate + NAD+ <=> 3-Phosphonooxypyruvate + NADH + H+ (R01513, EC 1.1.1.95). Catalysed by D-3-phosphoglycerate dehydrogenase / 2-oxoglutarate reductase: serA (ALEK_0439).
- O-Phospho-L-serine => L-Cysteine. O-Phospho-L-serine + Hydrogen sulfide <=> L-Cysteine + Orthophosphate (R07274, EC 2.5.1.47). Catalysed by cysteine synthase: cysK.
- (2R)-3-Sulfolactate <=> 3-Sulfopyruvate. (2R)-3-Sulfolactate + NAD+ <=> 3-Sulfopyruvate + NADH + H+ (R07136, EC 1.1.1.37). Catalysed by malate dehydrogenase: mdh (ALEK_2124).

Name of this pathway: Cysteine and methionine metabolism - Poseidonibacter lekithochrous
KEGG pathway alk00270
Class: Metabolism > Amino acid metabolism

Cysteine and methionine are sulfur-containing amino acids. Cysteine is synthesized from serine through different pathways in different organism groups. In bacteria and plants, cysteine is converted from serine (via acetylserine) by transfer of hydrogen sulfide. In animals, methionine-derived homocysteine is used as sulfur source and its condensation product with serine (cystathionine) is converted to cysteine. Cysteine is metabolized to pyruvate in multiple routes. Methionine is an essential amino acid, which animals cannot synthesize. In bacteria and plants, methionine is synthesized from aspartate. S-Adenosylmethionine (SAM), synthesized from methionine and ATP, is a methyl group donor in many important transfer reactions including DNA methylation for regulation of gene expression. SAM may also be used to regenerate methionine in the methionine salvage pathway.

## Modules complete in this genome
- Cysteine biosynthesis, serine => cysteine (M00021)
- Methionine biosynthesis, aspartate => homoserine => methionine (M00017)
